One subsystem of EMBL GEMs Acidisphaera rubrifaciens HS AP3, a genome-scale metabolic model of Acidisphaera rubrifaciens HS AP3: 20 reactions and 2 genes.
The model file names no subsystems; reactions are grouped by the subsystem or pathway that their identifiers have in BiGG, VMH, KEGG or MetaCyc, so a group may be only a fragment of its pathway.

1. 3 Hydroxyacyl ACPCoA Transacylase
   (R)-3-Hydroxydecanoyl-[acyl-carrier protein] + CoA ⇌ Acyl carrier protein + (R)-Hydroxydecanoyl-CoA  (cytosol)

2. 3 Hydroxyacyl ACPCoA Transacylase
   (R)-3-Hydroxydodecanoyl-[acyl-carrier protein] + CoA ⇌ Acyl carrier protein + (R)-3-Hydroxydodecanoyl-CoA  (cytosol)

3. 3 Hydroxyacyl ACPCoA Transacylase
   (R)-3-Hydroxyoctanoyl-[acyl-carrier protein] + CoA ⇌ Acyl carrier protein + (R)-Hydroxyoctanoyl-CoA  (cytosol)

4. PHAPC80
   (R)-Hydroxyoctanoyl-CoA + Medium-chain length Polyhydroxyalkanoate growing. → CoA + C8:0-Medium-chain length Polyhydroxyalkanoate.  (cytosol)
   Genes: WP_084623775.1

5. DPHAPC80
   CoA + C8:0-Medium-chain length Polyhydroxyalkanoate. → (R)-Hydroxyoctanoyl-CoA + Medium-chain length Polyhydroxyalkanoate growing.  (cytosol)

6. 3R  3 Hydroxyacyl CoANADP oxidoreductase, EC 1.1.1.36
   3-Oxooctanoyl-CoA + H+ + NADPH ⇌ NADP+ + (R)-Hydroxyoctanoyl-CoA  (cytosol)
   Genes: WP_048860041.1

7. PHAPC100
   (R)-Hydroxydecanoyl-CoA + Medium-chain length Polyhydroxyalkanoate growing. → CoA + C10:0-Medium-chain length Polyhydroxyalkanoate.  (cytosol)
   Genes: WP_084623775.1

8. DPHAPC100
   CoA + C10:0-Medium-chain length Polyhydroxyalkanoate. → (R)-Hydroxydecanoyl-CoA + Medium-chain length Polyhydroxyalkanoate growing.  (cytosol)

9. 3R  3 Hydroxyacyl CoANADP oxidoreductase, EC 1.1.1.36
   3-Oxodecanoyl-CoA + H+ + NADPH ⇌ NADP+ + (R)-Hydroxydecanoyl-CoA  (cytosol)
   Genes: WP_048860041.1

10. PHAPC120
   (R)-3-Hydroxydodecanoyl-CoA + Medium-chain length Polyhydroxyalkanoate growing. → CoA + C12:0-Medium-chain length Polyhydroxyalkanoate.  (cytosol)
   Genes: WP_084623775.1

11. DPHAPC120
   CoA + C12:0-Medium-chain length Polyhydroxyalkanoate. → (R)-3-Hydroxydodecanoyl-CoA + Medium-chain length Polyhydroxyalkanoate growing.  (cytosol)

12. R  Hydroxyacyl CoANADP oxidoreductase
   3-Oxododecanoyl-CoA + H+ + NADPH ⇌ NADP+ + (R)-3-Hydroxydodecanoyl-CoA  (cytosol)
   Genes: WP_048860041.1

13. PHAPC121
   (R)-Hydroxydodecanoyl-5-en-CoA + Medium-chain length Polyhydroxyalkanoate growing. → CoA + C12:1-Medium-chain length Polyhydroxyalkanoate.  (cytosol)
   Genes: WP_084623775.1

14. DPHAPC121
   CoA + C12:1-Medium-chain length Polyhydroxyalkanoate. → (R)-Hydroxydodecanoyl-5-en-CoA + Medium-chain length Polyhydroxyalkanoate growing.  (cytosol)

15. PHAPC140
   (R)-3-hydroxytetradecanoyl-coa + Medium-chain length Polyhydroxyalkanoate growing. → CoA + C14:0-Medium-chain length Polyhydroxyalkanoate.  (cytosol)
   Genes: WP_084623775.1

16. DPHAPC140
   CoA + C14:0-Medium-chain length Polyhydroxyalkanoate. → (R)-3-hydroxytetradecanoyl-coa + Medium-chain length Polyhydroxyalkanoate growing.  (cytosol)

17. PHAPC141
   (R)-3-hydroxy-cis-myristol-7-eoyl-CoA + Medium-chain length Polyhydroxyalkanoate growing. → CoA + C14:1-Medium-chain length Polyhydroxyalkanoate.  (cytosol)
   Genes: WP_084623775.1

18. DPHAPC141
   CoA + C14:1-Medium-chain length Polyhydroxyalkanoate. → (R)-3-hydroxy-cis-myristol-7-eoyl-CoA + Medium-chain length Polyhydroxyalkanoate growing.  (cytosol)

19. PHAPC60
   (R)-Hydroxyhexanoyl-CoA + Medium-chain length Polyhydroxyalkanoate growing. → CoA + C6:0-Medium-chain length Polyhydroxyalkanoate  (cytosol)
   Genes: WP_084623775.1

20. DPHAPC60
   CoA + C6:0-Medium-chain length Polyhydroxyalkanoate → (R)-Hydroxyhexanoyl-CoA + Medium-chain length Polyhydroxyalkanoate growing.  (cytosol)

Genes: WP_084623775.1, WP_048860041.1

Subsystem: PHAs Metabolism